Inorganic Ion Transport and Metabolism in Kytococcus aerolatus DSM 22179
Subsystem of EMBL GEMs Kytococcus aerolatus DSM 22179, a genome-scale metabolic model of Kytococcus aerolatus DSM 22179. It holds 24 reactions and 12 genes.
The model file names no subsystems; reactions are grouped by the subsystem or pathway that their identifiers have in BiGG, VMH, KEGG or MetaCyc, so a group may be only a fragment of its pathway.

1. Chloride transport out via proton antiport (2:1) (periplasm) (CLt3_2pp)
   H+ [cytosol] + 2 Chloride [periplasm] -> 2 Chloride [cytosol] + H+ [periplasm]

2. Cobalt (Co+2) ABC transporter (periplasm) (COBALT2abcpp)
   ATP [cytosol] + Co2+ [cytosol] + H2O [cytosol] -> ADP [cytosol] + H+ [cytosol] + Phosphate [cytosol] + Co2+ [periplasm]
   Genes: WP_088818304.1

3. Copper (Cu+2) ABC transporter (periplasm) (CU2abcpp), EC 3.6.3.4
   ATP [cytosol] + Cu2+ [cytosol] + H2O [cytosol] -> ADP [cytosol] + H+ [cytosol] + Phosphate [cytosol] + Cu2+ [periplasm]
   Genes: WP_088818035.1 or WP_088818304.1

4. FMNH2-dependent monooxygenase (methanesulfonate) (FDMO2), EC 1.14.14.5
   Reduced FMN + Methanesulfonate + O2 -> Formaldehyde + FMN + H+ + H2O + Sulfite  (cytosol)

5. Iron (II) transport via ABC system (periplasm) (FE2abcpp)
   ATP [cytosol] + H2O [cytosol] + Fe2+ [periplasm] -> ADP [cytosol] + Fe2+ [cytosol] + H+ [cytosol] + Phosphate [cytosol]
   Genes: WP_088818717.1

6. Fe-enterobactin transport via ABC system (periplasm) (FEENTERabcpp), EC 3.6.3.34
   ATP [cytosol] + H2O [cytosol] + Fe-enterobactin [periplasm] -> ADP [cytosol] + Fe-enterobactin [cytosol] + H+ [cytosol] + Phosphate [cytosol]
   Genes: WP_088818435.1 and WP_088818436.1 and WP_088818437.1 and WP_088818826.1

7. Enterochelin Esterase (Fe containing) (ENTERES2)
   Fe-enterobactin + 3 H2O -> 3 2,3-dihydroxybenzoylserine + Fe3+ + 3 H+  (cytosol)

8. Fe-enterobactin reduction (Fe(III)-unloading) (FEENTERR1)
   Flavin adenine dinucleotide reduced + 2 Fe-enterobactin -> 2 Enterochelin + Flavin adenine dinucleotide oxidized + 2 Fe2+ + 2 H+  (cytosol)

9. Enterochelin transport (secretion periplasm) (FEENTERtex)
   Enterochelin [periplasm] + H+ [periplasm] -> H+ [cytosol] + Enterochelin [extracellular space]
   Genes: WP_088819260.1

10. Manganese Mn2 transport via ABC system periplasm (MNabc_1), EC 3.6.3.35
   ATP [cytosol] + H2O [cytosol] + Mn2+ [periplasm] -> ADP [cytosol] + H+ [cytosol] + Mn2+ [cytosol] + Phosphate [cytosol]
   Genes: WP_088818188.1 and WP_088818754.1 and WP_088818758.1

11. Molybdate transport via ABC system (periplasm) (MOBDabcpp), EC 3.6.3.29
   ATP [cytosol] + H2O [cytosol] + Molybdate [periplasm] -> ADP [cytosol] + H+ [cytosol] + Molybdate [cytosol] + Phosphate [cytosol]

12. Sodium transport out via proton antiport (cytoplasm to periplasm) (NAt3pp)
   Sodium [cytosol] + H+ [periplasm] -> H+ [cytosol] + Sodium [periplasm]
   Genes: WP_088817573.1

13. Ammonia reversible transport (periplasm) (NH4tpp)
   Ammonium [periplasm] <-> Ammonium [cytosol]
   Genes: none (spontaneous)

14. Nickle (Ni+2) ABC transporter (periplasm) (NI2abcpp), EC 3.6.3.24
   ATP [cytosol] + H2O [cytosol] + Nickel [cytosol] -> ADP [cytosol] + H+ [cytosol] + Phosphate [cytosol] + Nickel [periplasm]
   Genes: WP_088818304.1

15. Nitrate transport in via nitrite antiport (periplasm) (NO3t7pp)
   Nitrite [cytosol] + Nitrate [periplasm] -> Nitrate [cytosol] + Nitrite [periplasm]

16. Phosphate transport via ABC system (uptake, periplasm) (PIuabcpp), EC 3.6.3.27
   ATP [cytosol] + H2O [cytosol] + Phosphate [periplasm] -> ADP [cytosol] + H+ [cytosol] + 2 Phosphate [cytosol]

17. Salmochelin S4 Fe III transport via ABC system periplasm (SALCHS4FEabcpp)
   ATP [cytosol] + H2O [cytosol] + Salmochelin-S4-Fe-III [periplasm] -> ADP [cytosol] + H+ [cytosol] + Phosphate [cytosol] + Salmochelin-S4-Fe-III [cytosol]
   Genes: WP_088818435.1 and WP_088818436.1 and WP_088818437.1 and WP_088818826.1

18. Salmochelin S4 Fe III reduction Fe III unloading (SALCHS4FER1)
   Flavin adenine dinucleotide reduced + 2 Salmochelin-S4-Fe-III -> Flavin adenine dinucleotide oxidized + 2 Fe2+ + 2 H+ + 2 Salmochelin-S4  (cytosol)

19. Salmochelin S4 transport secretion periplasm (SALCHS4tex)
   H+ [periplasm] + Salmochelin-S4 [periplasm] -> H+ [cytosol] + Salmochelin-S4 [extracellular space]

20. Sulfate transport in via proton symport (periplasm to cytoplasm) (SO4t2pp)
   H+ [periplasm] + Sulfate [periplasm] -> H+ [cytosol] + Sulfate [cytosol]

21. Cadmium (Cd+2) ABC transporter (periplasm) (CD2abcpp), EC 3.6.3.46
   ATP [cytosol] + Cadmium [cytosol] + H2O [cytosol] -> ADP [cytosol] + H+ [cytosol] + Phosphate [cytosol] + Cadmium [periplasm]
   Genes: WP_088818304.1

22. Cadmium (+2) transport in via permease (no H+) (CD2tpp)
   Cadmium [periplasm] -> Cadmium [cytosol]

23. Zinc (Zn+2) ABC transporter, efflux (periplasm) (ZN2abcpp), EC 3.6.3.5
   ATP [cytosol] + H2O [cytosol] + Zinc [cytosol] -> ADP [cytosol] + H+ [cytosol] + Phosphate [cytosol] + Zinc [periplasm]
   Genes: WP_088818304.1

24. Zinc (Zn+2) transport via ABC system (periplasm) (ZNabcpp), EC 3.6.3.5
   ATP [cytosol] + H2O [cytosol] + Zinc [periplasm] -> ADP [cytosol] + H+ [cytosol] + Phosphate [cytosol] + Zinc [cytosol]
   Genes: WP_088818188.1 and WP_088818754.1 and WP_088818758.1

Genes: WP_088818304.1, WP_088818035.1, WP_088818717.1, WP_088818435.1, WP_088818436.1, WP_088818437.1, WP_088818826.1, WP_088819260.1, WP_088818188.1, WP_088818754.1, WP_088818758.1, WP_088817573.1